# Bacillus inaquosorum DE111

Carbohydrate-active enzymes of this genome, by CAZy family (locus or protein name [GenBank protein]).
Taxonomy ID: 483913
Lineage: cellular organisms; Bacteria; Bacillati; Bacillota; Bacilli; Caryophanales; Bacillaceae; Bacillus; Bacillus subtilis group
Glycoside Hydrolases (GH) in 53 proteins; GlycosylTransferases (GT) in 46 proteins; Polysaccharide Lyases (PL) in 7 proteins; Carbohydrate Esterases (CE) in 12 proteins; Auxiliary Activitys (AA) in 1 proteins; Carbohydrate-Binding Modules (CBM) in 25 proteins

GH1 (5): AN935_19795 [AMA54414.1]; AN935_19930 [AMA54435.1]; AN935_03030 [AMA51292.1]; AN935_20415 [AMA54526.1]; AN935_01770 [AMA51058.1]
GH3 (1): AN935_00865 [AMA50894.1]
GH4 (4): AN935_19530 [AMA54364.1]; AN935_15170 [AMA53548.1]; AN935_04245 [AMA51510.1]; AN935_03750 [AMA51418.1]
GH5+CBM3 (1): AN935_09445 [AMA52498.1]
GH11 (2): AN935_09145 [AMA52441.1]; AN935_09890 [AMA52581.1]
GH13 (4): AN935_15690 [AMA53638.1]; AN935_17385 [AMA53958.1]; AN935_04050 [AMA51475.1]; AN935_01460 [AMA50998.1]
GH13+CBM26 (1): AN935_01565 [AMA51018.1]
GH16 (1): AN935_19785 [AMA54412.1]
GH18 (2): AN935_07180 [AMA52069.1]; AN935_17120 [AMA53908.1]
GH23 (3): AN935_10160 [AMA52618.1]; AN935_06010 [AMA51849.1]; AN935_02580 (fragment) [AMA51208.1]
GH26 (2): AN935_03050 [AMA51296.1]; AN935_12995 [AMA53139.1]
GH30 (1): AN935_09455 [AMA52500.1]
GH32 (2): AN935_17340 [AMA53950.1]; AN935_19240 [AMA54310.1]
GH32+CBM66 (1): AN935_13195 [AMA53176.1]
GH42 (2): AN935_03725 [AMA51414.1]; AN935_17175 [AMA53919.1]
GH43 (2): AN935_14415 [AMA54744.1]; AN935_20010 [AMA54449.1]
GH43+CBM91 (1): AN935_09125 [AMA52437.1]
GH46 (1): AN935_13095 [AMA53158.1]
GH51 (2): AN935_14370 [AMA53400.1]; AN935_14245 [AMA53375.1]
GH53 (1): AN935_17170 [AMA53918.1]
GH65 (1): AN935_17390 [AMA53959.1]
GH68 (1): AN935_17335 [AMA53949.1]
GH73 (3): AN935_15590 [AMA53619.1]; AN935_18045 [AMA54081.1]; AN935_13820 [AMA53294.1]
GH105 (2): AN935_03685 [AMA51406.1]; AN935_15080 [AMA53530.1]
GH126 (1): AN935_02210 [AMA51143.1]
GH171 (1): AN935_00860 [AMA50893.1]
GT1 (4): AN935_10290 [AMA52643.1]; AN935_02970 [AMA51282.1]; AN935_06335 [AMA51908.1]; AN935_11455 [AMA52856.1]
GT2 (17): AN935_10500 [AMA52681.1]; AN935_17945 [AMA54063.1]; AN935_17270 [AMA53938.1]; AN935_19185 [AMA54300.1]; AN935_17975 [AMA54068.1]; AN935_17880 [AMA54051.1]; AN935_19225 [AMA54307.1]; AN935_17915 [AMA54057.1]; AN935_02225 [AMA51146.1]; AN935_17245 [AMA53933.1]; AN935_06705 [AMA51980.1]; AN935_04470 [AMA51554.1]; AN935_06975 [AMA52030.1]; AN935_06850 [AMA52006.1]; AN935_17255 [AMA53935.1]; AN935_03840 [AMA51434.1]; AN935_10000 [AMA52592.1]
GT4 (7): AN935_12335 [AMA53017.1]; AN935_17265 [AMA53937.1]; AN935_10935 [AMA52761.1]; AN935_17275 [AMA53939.1]; AN935_17875 [AMA54050.1]; AN935_17900 [AMA54055.1]; AN935_17950 [AMA54064.1]
GT5 (1): AN935_15460 [AMA53604.1]
GT8 (1): AN935_19440 [AMA54348.1]
GT26 (1): AN935_18015 [AMA54075.1]
GT28 (3): AN935_07960 [AMA52214.1]; AN935_06955 [AMA52027.1]; AN935_10655 [AMA52711.1]
GT35 (1): AN935_15455 [AMA53603.1]
GT51 (4): AN935_18990 [AMA54262.1]; AN935_05275 [AMA51705.1]; AN935_15805 [AMA54758.1]; AN935_10865 [AMA52748.1]
GT119 (3): AN935_19280 [AMA54318.1]; AN935_07955 [AMA52213.1]; AN935_07755 [AMA52175.1]
GT122 (1): AN935_17260 [AMA53936.1]
GTnc (3): AN935_03845 [AMA51435.1]; AN935_18465 [AMA54162.1]; AN935_03835 [AMA51433.1]
PL1 (2): AN935_03945 [AMA51455.1]; AN935_09735 [AMA54702.1]
PL3 (1): AN935_17585 [AMA53993.1]
PL9 (1): AN935_18385 [AMA54146.1]
PL11 (2): AN935_03715 [AMA51412.1]; AN935_03710 [AMA51411.1]
PL26 (1): AN935_03730 [AMA51415.1]
CE4 (6): AN935_02650 [AMA51221.1]; AN935_06270 [AMA51897.1]; AN935_05050 [AMA51662.1]; AN935_04140 [AMA51492.1]; AN935_00800 [AMA50881.1]; AN935_08705 [AMA52360.1]
CE7 (1): AN935_01635 [AMA51032.1]
CE9 (1): AN935_17615 [AMA53999.1]
CE12 (3): AN935_03720 [AMA51413.1]; AN935_19825 [AMA54420.1]; AN935_03695 [AMA51408.1]
CE14 (1): AN935_10940 [AMA52762.1]
AA10 (1): AN935_09860 [AMA52575.1]
CBM34+GH13 (1): AN935_17415 [AMA53962.1]
CBM48+GH13 (1): AN935_15475 [AMA53606.1]
CBM50 (10): AN935_14040 [AMA53335.1]; AN935_11215 [AMA52814.1]; AN935_13630 [AMA53257.1]; AN935_07340 [AMA52099.1]; AN935_07170 [AMA52067.1]; AN935_13785 [AMA53287.1]; AN935_06455 [AMA51931.1]; AN935_06665 [AMA51972.1]; AN935_06600 [AMA51959.1]; AN935_07175 [AMA52068.1]
CBM50+CBM50 (1): AN935_10200 [AMA52626.1]
CBM50+CBM50+CBM50 (1): AN935_04925 [AMA51638.1]
CBM50+CBM50+CBM50+CBM50 (1): AN935_10285 [AMA52642.1]
CBM50+CBM50+CBM50+CBM50+CBM50 (1): AN935_04900 [AMA51633.1]
CBM50+CBM50+GH18 (2): AN935_02965 [AMA51281.1]; AN935_00055 [AMA50741.1]
CBM63 (1): AN935_09725 [AMA52552.1]
CBM68+CBM48+GH13 (1): AN935_14990 [AMA53513.1]